AGORA2 Porphyromonas asaccharolytica PR426713P I: Miscellaneous
Organism: Porphyromonas asaccharolytica PR426713P I
10 reactions and 15 genes.
Reactions are grouped by the subsystem they have in other AGORA2 strains.

1. alpha-amino acid:NADP+ oxidoreductase (deaminating) (AAMNAOR)
   alpha-Amino acid + H2O + NADP+ <=> 2-Oxocarboxylate + NADPH + Ammonium  (cytoplasm)
   Genes: WP_004331049.1

2. Amide hydrolase (AMDH)
   Amide + H2O <=> R total + Ammonium  (cytoplasm)
   Genes: HMPREF9294_RS07870

3. cyclic 2,3-diphosphoglycerate synthase (CSDPGS)
   2,3-bisphosphonato-D-glycerate(5-) + ATP + H+ <=> ADP + Cyclic 2,3-bisphospho-D-glycerate + phosphate  (cytoplasm)
   Genes: WP_004330825.1 or HMPREF9294_RS02755

4. D-Glyceraldehyde 3-phosphate phosphatase (GLYALDPP)
   L-arginine + Glyceraldehyde 3-phosphate <=> H+ + L-N2-(2-Carboxyethyl)arginine + phosphate  (cytoplasm)
   Genes: HMPREF9294_RS04770 or WP_004331208.1

5. Peptidylproline Cis-Trans-Isomerase (HMR_9492), EC 5.2.1.8
   Peptidylproline-(Omega=0) <=> Peptidylproline-(Omega=180)  (cytoplasm)
   Genes: WP_004330510.1 or WP_004331340.1 or WP_004331358.1 or WP_004330329.1 or WP_004331329.1 or WP_004330479.1 or WP_004331363.1

6. alcohol:NAD+ oxidoreductase (OHNADOR)
   2-Hydroxymethylnaphthalene + NAD+ <=> 2-Naphthaldehyde + H+ + NADH  (cytoplasm)
   Genes: HMPREF9294_RS08370

7. alcohol:NAD+ oxidoreductase (OHOR)
   1-Hydroxymethylnaphthalene + NAD+ <=> 1-Naphthaldehyde + H+ + NADH  (cytoplasm)
   Genes: HMPREF9294_RS08370

8. primary_alcohol:NAD+ oxidoreductase (POHNADOR)
   Primary alcohol + NAD+ <=> Aldehyde + H+ + NADH  (cytoplasm)
   Genes: HMPREF9294_RS08370

9. Secondary_alcohol:NAD+ oxidoreductase (SOHOR)
   Secondary alcohol + NAD+ <=> H+ + Ketone + NADH  (cytoplasm)
   Genes: HMPREF9294_RS08370

10. S-Adenosyl-L-methionine:tRNA-uridine 3-(3-amino-3-carboxypropyl)transferase (UACPT)
   tRNA-Uridine + S-Adenosyl-L-methionine <=> 5-Methylthioadenosine + 5 H+ + tRNA 3-(3-amino-3-carboxypropyl)-uridine  (cytoplasm)
   Genes: HMPREF9294_RS05805

Genes: WP_004331049.1, HMPREF9294_RS07870, WP_004330825.1, HMPREF9294_RS02755, HMPREF9294_RS04770, WP_004331208.1, WP_004330510.1, WP_004331340.1, WP_004331358.1, WP_004330329.1, WP_004331329.1, WP_004330479.1, WP_004331363.1, HMPREF9294_RS08370, HMPREF9294_RS05805